Organism: Pedobacter ginsengisoli. Proteins placed by automatic annotation (unreviewed entries).

Sub-pathway: dimethylallyl diphosphate from (2E)-4-hydroxy-3-methylbutenyl diphosphate
Step 1 of 1: 4-hydroxy-3-methylbut-2-enyl diphosphate reductase (EC 1.17.7.4). Genes: ispH (CPT03_15130, A0A2D1U801)
  dimethylallyl diphosphate + 2 oxidized [2Fe-2S]-[ferredoxin] + H2O = (2E)-4-hydroxy-3-methylbut-2-enyl diphosphate + 2 reduced [2Fe-2S]-[ferredoxin] + 2 H(+) [RHEA:24825]
  isopentenyl diphosphate + 2 oxidized [2Fe-2S]-[ferredoxin] + H2O = (2E)-4-hydroxy-3-methylbut-2-enyl diphosphate + 2 reduced [2Fe-2S]-[ferredoxin] + 2 H(+) [RHEA:24488]

Not placed at a step:
Other members. Genes: CPT03_08315 (A0A2D1U4E4)

Pathway: dimethylallyl diphosphate biosynthesis (isoprenoid biosynthesis) in Pedobacter ginsengisoli.
